heme b biosynthesis V (aerobic) in Minicystis rosea
Subsystem of Minicystis-rosea (paromita98/RECONSTRUCTION-OF-GENOME-SCALE-METABOLIC-MODEL), a genome-scale metabolic model of Minicystis rosea. It holds 4 reactions and 1 gene.

reaction | equation | compartment | EC | gene rule | PMID
rxn02288_c0: Uroporphyrinogen-III carboxy-lyase | 4 H+ + UroporphyrinogenIII -> 4 CO2 + CoproporphyrinogenIII | cytosol | 4.1.1.37 | NZ_CP016211_1_10454961_10455983 | -
rxn02303_c0: Coproporphyrinogen:oxygen oxidoreductase(decarboxylating) | 2 H+ + O2 + CoproporphyrinogenIII -> 2 CO2 + 2 H2O + ProtoporphyrinogenIX | cytosol | 1.3.3.3 | - | -
rxn12220_c0: coproporphyrinogen oxidase | 2 H+ + 2 O2 + CoproporphyrinogenIII -> 2 CO2 + 2 H2O2 + ProtoporphyrinogenIX | cytosol | 1.3.3.3 | - | -
rxn03384_c0: Uroporphyrinogen I carboxy-lyase | 4 H+ + UroporphyrinogenI -> 4 CO2 + CoproporphyrinogenI | cytosol | 4.1.1.37 | NZ_CP016211_1_10454961_10455983 | -